L-tryptophan degradation via kynurenine pathway in Streptomyces nymphaeiformis

Class: Amino-acid degradation. Proteins placed by automatic annotation (unreviewed entries).

Sub-pathway: L-kynurenine from L-tryptophan
Step 1 of 2: tryptophan 2,3-dioxygenase (EC 1.13.11.11). Genes: kynA (GGE06_003049, A0A7W7TZB0)
  L-tryptophan + O2 = N-formyl-L-kynurenine [RHEA:24536]
